Pyridoxal phosphate biosynthesis in Desulfurella acetivorans A63

Genome GCA_000517565.1 (Campylobacterota); 4 of 8 orthologous groups present.

- PdxB, 4-phosphoerythronate dehydrogenase (COG1052; EC 1.1.1.290): DESACE_09245 (AHF97580.1, 323 aa)
  4-phospho-D-erythronate + NAD(+) = (R)-3-hydroxy-2-oxo-4-phosphooxybutanoate + NADH + H(+)
- dxs, Deoxyxylulose-5-phosphate synthase (COG1154; EC 2.2.1.7): DESACE_03180 (AHF96869.1, 623 aa)
  D-glyceraldehyde 3-phosphate + pyruvate + H(+) = 1-deoxy-D-xylulose 5-phosphate + CO2
- pdxA, 4-hydroxy-L-threonine phosphate dehydrogenase PdxA (COG1995; EC 1.1.1.262): DESACE_05880 (AHF97193.1, 333 aa)
  4-(phosphooxy)-L-threonine + NAD(+) = 3-amino-2-oxopropyl phosphate + CO2 + NADH
- pdxJ, Pyridoxine 5'-phosphate synthase PdxJ (COG0854; EC 2.6.99.2): DESACE_03935 (AHF96953.1, 241 aa)
  3-amino-2-oxopropyl phosphate + 1-deoxy-D-xylulose 5-phosphate = pyridoxine 5'-phosphate + phosphate + 2 H2O + H(+)
Not found in this genome: pdxK (COG2240), pdxH (COG0259), SNZ1 (COG0214), SNZ2 (COG0311)
